Sec pathway in Conexibacter woesei DSM 14684

Genome GCF_000025265.1 (Actinomycetota); 6 of 9 orthologous groups present.

- SecA, Preprotein translocase subunit SecA (COG0653): CWOE_RS23100 (WP_012936063.1, 970 aa)
- SecE, Preprotein translocase subunit SecE (COG0690): CWOE_RS33790 (WP_012932801.1, 187 aa)
- SecY, Preprotein translocase subunit SecY (COG0201): CWOE_RS06815 (WP_012932840.1, 423 aa)
- Srp, Signal recognition particle GTPase Srp/Ffh (COG0541): CWOE_RS18435 (WP_012935151.1, 444 aa)
- FtsY, Signal recognition particle GTPase FtsY (COG0552): CWOE_RS18450 (WP_012935154.1, 331 aa)
- YidC, Membrane protein insertase Oxa1/YidC/SpoIIIJ (COG0706): CWOE_RS29870 (WP_012937398.1, 309 aa)
Not found in this genome: SecB (COG1952), SecG (COG1314), Oxa1 (COG1422)
